# Cdk14
Organism: Mus musculus (translated from human by orthology)
Modification: phosphorylation
Protein name: Cyclin-dependent kinase 14

Substrates and sites (the sources may list a subunit or partner of the modifying enzyme):
- Ccny: Thr67 [PhosphoSite]; Ser71 [PhosphoSite, SIGNOR; PMID 24794231]; Ser73 [PhosphoSite, SIGNOR; PMID 24794231]; Ser83 [PhosphoSite]; Ser288 [PhosphoSite]; Ser295 [PhosphoSite]
- Lrp6: Ser1490 [PhosphoSite, SIGNOR, Sparser, dbPTM; PMID 20059949, 30930164, 24794231, 16341017, 17698587, 19801552]
- Ppp1r2: Ser88 [PhosphoSite]
- Tagln2: Ser83 [PhosphoSite, SIGNOR; PMID 21577206]; Ser163 [PhosphoSite, SIGNOR; PMID 21577206]